MapMan bin: Nucleotide metabolism > purines > ribonucleotide (RN) anabolism > succino-aminoimidazole-carboximide RN synthetase (PUR7)
Species: Glycine max
Database: MapMan bin assignment (MapMan store resource 533)
Identifier: 6.1.1.7
Parent bin: Nucleotide metabolism > purines > ribonucleotide (RN) anabolism

Genes assigned to this bin (2):
- LOC100805369 (phosphoribosylaminoimidazole-succinocarboxamide synthase, chloroplastic)
- LOC100801209 (phosphoribosylaminoimidazole-succinocarboxamide synthase, chloroplastic)
